MapMan bin: Multi-process regulation > circadian clock system > morning element regulation > repression factor (CHE)
Species: Magnolia biondii
Database: MapMan bin assignment (PLAZA 5.0)
Identifier: 27.1.5.3
Parent bin: Multi-process regulation > circadian clock system > morning element regulation

Genes assigned to this bin (2):
- MBI03_g13826_MAGBIO
- MBI06_g27501_MAGBIO
